Organism: Cronobacter turicensis z3032. Proteins placed by automatic annotation (unreviewed entries).

Sub-pathway: L-glutamate 5-semialdehyde from L-glutamate
Step 1 of 2: glutamate 5-kinase (EC 2.7.2.11). Genes: proB (Ctu_08540, C9XWF9)
  L-glutamate + ATP = L-glutamyl 5-phosphate + ADP [RHEA:14877]
Step 2 of 2: glutamate-5-semialdehyde dehydrogenase (EC 1.2.1.41). Genes: proA (Ctu_08550, C9XWG0)
  L-glutamate 5-semialdehyde + phosphate + NADP(+) = L-glutamyl 5-phosphate + NADPH + H(+) [RHEA:19541]

Sub-pathway: L-proline from L-glutamate 5-semialdehyde
Step 1 of 1: pyrroline-5-carboxylate reductase (EC 1.5.1.2). Genes: proC (Ctu_09600, C9XX45)
  L-proline + NADP(+) = (S)-1-pyrroline-5-carboxylate + NADPH + 2 H(+) [RHEA:14109]
  L-proline + NAD(+) = (S)-1-pyrroline-5-carboxylate + NADH + 2 H(+) [RHEA:14105]

Pathway: L-proline biosynthesis (amino-acid biosynthesis) in Cronobacter turicensis z3032.
